Bile acid biosynthesis in Mus caroli

Class: Lipid metabolism. Proteins placed by automatic annotation (unreviewed entries).

Member: 24-hydroxycholesterol 7alpha-hydroxylase (EC 1.14.14.26); cholesterol 7alpha-monooxygenase (EC 1.14.14.23). Genes: LOC110293070 (A0A6P5PN90)
  (24S)-hydroxycholesterol + reduced [NADPH--hemoprotein reductase] + O2 = (24S)-7alpha-dihydroxycholesterol + oxidized [NADPH--hemoprotein reductase] + H2O + H(+) [RHEA:46124]
  cholesterol + reduced [NADPH--hemoprotein reductase] + O2 = 7alpha-hydroxycholesterol + oxidized [NADPH--hemoprotein reductase] + H2O + H(+) [RHEA:21812]
  4beta-hydroxycholesterol + reduced [NADPH--hemoprotein reductase] + O2 = 4beta,7alpha-dihydroxycholesterol + oxidized [NADPH--hemoprotein reductase] + H2O + H(+) [RHEA:46120]
  lathosterol + reduced [NADPH--hemoprotein reductase] + O2 = 7alpha,8alpha-epoxy-5alpha-cholestan-3beta-ol + oxidized [NADPH--hemoprotein reductase] + H2O + H(+) [RHEA:53256]
  7-dehydrocholesterol + reduced [NADPH--hemoprotein reductase] + O2 = 7-oxocholesterol + oxidized [NADPH--hemoprotein reductase] + H2O + H(+) [RHEA:53248]
  lathosterol + reduced [NADPH--hemoprotein reductase] + O2 = 5alpha-cholestan-7-oxo-3beta-ol + oxidized [NADPH--hemoprotein reductase] + H2O + H(+) [RHEA:53252]
  (24R)-hydroxycholesterol + reduced [NADPH--hemoprotein reductase] + O2 = (24R)-7alpha-dihydroxycholesterol + oxidized [NADPH--hemoprotein reductase] + H2O + H(+) [RHEA:16093]
